Galactose metabolism in Sulfuriferula plumbiphila

Class: Carbohydrate metabolism. Proteins placed by automatic annotation (unreviewed entries).

Member: UDP-glucose 4-epimerase (EC 5.1.3.2). Genes: galE-2 (TPL01_11590, A0A512L796)
  UDP-alpha-D-glucose = UDP-alpha-D-galactose [RHEA:22168]
